Organism: Mus musculus (translated from human by orthology)
Evidence: text mining, prediction, high-throughput screens or automatic expansion of pathway diagrams; not curated as such by hand

Text-mined or predicted regulation:
- Esr1 (Estrogen receptor) regulates transcription of [this gene product] [HTRIdb, PAZAR, DoRothEA confidence D; PMID 18414489]
- Transcription factors without a cited paper, each regulates transcription of [this gene product]: Cebpa, Ctcf, E2f1, E2f4, Fos, Foxa1, Gata2, Gata3, Hnf4a, Mitf, Spi1, Stat1, Tal1 [PAZAR, DoRothEA confidence D]; Ets1 [HOCOMOCO, PAZAR, DoRothEA confidence C]; Tfap2c [JASPAR, PAZAR, DoRothEA confidence C]

Target: Inpp5f
Identifier: Q8CDA1
Protein name: Phosphatidylinositide 4-phosphatase SAC2